Threonine biosynthesis in Leadbetterella byssophila DSM 17132

Genome GCF_000166395.1 (Bacteroidota); 2 of 3 orthologous groups present.

- ThrB, Homoserine kinase (COG0083; EC 2.7.1.39): LBYS_RS03110 (WP_013407444.1, 308 aa)
  L-homoserine + ATP = O-phospho-L-homoserine + ADP + H(+)
- ThrC, Threonine synthase (COG0498; EC 4.2.3.1): LBYS_RS09480 (WP_013408658.1, 434 aa)
  O-phospho-L-homoserine + H2O = L-threonine + phosphate
Not found in this genome: SrkA (COG2334)
